One subsystem of Williamsia_sp__Leaf354_SEED_model (roschlec/phdproject), a genome-scale metabolic model of Williamsia sp. Leaf354: 17 reactions and 29 genes.
The model file names no subsystems; reactions are grouped by the subsystem or pathway that their identifiers have in BiGG, VMH, KEGG or MetaCyc, so a group may be only a fragment of its pathway.

1. N-Acetyl-L-aspartate amidohydrolase, EC 3.5.1.15
   H2O + N-Acetyl-L-aspartate <=> Acetate + L-Aspartate  (cytosol_0)
   Genes: fig|1736349.4.peg.1061

2. L-Aspartic acid:oxygen oxidoreductase (deaminating), EC 1.4.3.16, 1.4.3.2
   H2O + O2 + L-Aspartate => NH3 + H2O2 + Oxaloacetate  (cytosol_0)
   Genes: fig|1736349.4.peg.474

3. L-Aspartate:2-oxoglutarate aminotransferase, EC 2.6.1.1
   2-Oxoglutarate + L-Aspartate <=> L-Glutamate + Oxaloacetate  (cytosol_0)
   Genes: fig|1736349.4.peg.4126 or fig|1736349.4.peg.3025 or fig|1736349.4.peg.4060 or fig|1736349.4.peg.3274 or fig|1736349.4.peg.1390 or fig|1736349.4.peg.3146

4. L glutamine D fructose 6 phosphate isomerase deaminating, EC 2.6.1.16
   L-Glutamine + D-fructose-6-phosphate <=> L-Glutamate + D-Glucosamine phosphate  (cytosol_0)
   Genes: fig|1736349.4.peg.3113

5. L-Glutamate:NAD+ oxidoreductase (deaminating), EC 1.4.1.2, 1.4.1.3, 1.4.1.4
   H2O + NAD + L-Glutamate <=> NADH + NH3 + 2-Oxoglutarate + H+  (cytosol_0)
   Genes: fig|1736349.4.peg.2252

6. 4-Aminobutanoate:2-oxoglutarate aminotransferase, EC 2.6.1.19
   2-Oxoglutarate + GABA <=> L-Glutamate + 4-Oxobutanoate  (cytosol_0)
   Genes: fig|1736349.4.peg.4056

7. L-Glutamate:ammonia ligase (ADP-forming), EC 6.3.1.2
   ATP + NH3 + L-Glutamate => ADP + Phosphate + L-Glutamine + H+  (cytosol_0)
   Genes: fig|1736349.4.peg.1619 or (fig|1736349.4.peg.2508 or fig|1736349.4.peg.2514)

8. L-aspartate:L-glutamine amido-ligase (AMP-forming), EC 6.3.5.4
   H2O + ATP + L-Aspartate + L-Glutamine => PPi + AMP + L-Glutamate + 2 H+ + L-Asparagine  (cytosol_0)
   Genes: fig|1736349.4.peg.2492

9. L glutamate 1 carboxy lyase 4 aminobutanoate forming, EC 4.1.1.15
   L-Glutamate + H+ => CO2 + GABA  (cytosol_0)
   Genes: fig|1736349.4.peg.1718 or fig|1736349.4.peg.1360

10. L-Glutamate:NADP+ oxidoreductase (transaminating), EC 1.4.1.13
   NADP + 2 L-Glutamate <=> NADPH + 2-Oxoglutarate + L-Glutamine + H+  (cytosol_0)
   Genes: (fig|1736349.4.peg.1556 or fig|1736349.4.peg.226 or fig|1736349.4.peg.2375) and (fig|1736349.4.peg.225 or fig|1736349.4.peg.2374)

11. L-Glutamine amidohydrolase, EC 3.5.1.2, 3.5.1.38, 6.3.5.4
   H2O + L-Glutamine => NH3 + L-Glutamate  (cytosol_0)
   Genes: fig|1736349.4.peg.2311

12. L-Asparagine amidohydrolase, EC 3.5.1.1, 3.5.1.38
   H2O + L-Asparagine => NH3 + L-Aspartate  (cytosol_0)
   Genes: fig|1736349.4.peg.2425

13. L-Citrulline:L-aspartate ligase (AMP-forming), EC 6.3.4.5
   ATP + L-Aspartate + Citrulline <=> PPi + AMP + 2 H+ + L-Argininosuccinate  (cytosol_0)
   Genes: fig|1736349.4.peg.2317

14. 2 Nomega L argininosuccinate arginine lyase fumarate forming, EC 4.3.2.1
   L-Argininosuccinate <=> L-Arginine + Fumarate  (cytosol_0)
   Genes: fig|1736349.4.peg.2316

15. Succinate-semialdehyde:NAD+ oxidoreductase, EC 1.2.1.16, 1.2.1.24
   H2O + NAD + 4-Oxobutanoate => NADH + Succinate + 2 H+  (cytosol_0)
   Genes: fig|1736349.4.peg.465

16. Carbon dioxide ammonia ligase ADP forming carbamate phosphorylating, EC 6.3.4.16, 6.3.4.16-
   H2O + 2 ATP + CO2 + NH3 <=> 2 ADP + Phosphate + 3 H+ + Carbamoylphosphate  (cytosol_0)
   Genes: fig|1736349.4.peg.1634

17. L-Alanine:NAD+ oxidoreductase (deaminating), EC 1.4.1.1
   H2O + NAD + L-Alanine <=> NADH + NH3 + Pyruvate + H+  (cytosol_0)
   Genes: fig|1736349.4.peg.2115

Genes: fig|1736349.4.peg.474, fig|1736349.4.peg.2492, fig|1736349.4.peg.2316, fig|1736349.4.peg.1061, fig|1736349.4.peg.3113, fig|1736349.4.peg.2252, fig|1736349.4.peg.4056, fig|1736349.4.peg.465, fig|1736349.4.peg.1619, fig|1736349.4.peg.2508, fig|1736349.4.peg.2514, fig|1736349.4.peg.1634, fig|1736349.4.peg.2311, fig|1736349.4.peg.2115, fig|1736349.4.peg.4126, fig|1736349.4.peg.3025, fig|1736349.4.peg.4060, fig|1736349.4.peg.3274, fig|1736349.4.peg.1390, fig|1736349.4.peg.3146, fig|1736349.4.peg.1718, fig|1736349.4.peg.1360, fig|1736349.4.peg.2317, fig|1736349.4.peg.1556, fig|1736349.4.peg.226, fig|1736349.4.peg.2375, fig|1736349.4.peg.225, fig|1736349.4.peg.2374, fig|1736349.4.peg.2425

Subsystem: Alanine, aspartate and glutamate metabolism